FAD biosynthesis in Ruania alba

Class: Cofactor biosynthesis. Proteins placed by automatic annotation (unreviewed entries).

Sub-pathway: FAD from FMN
Step 1 of 1: FAD synthase (EC 2.7.7.2); riboflavin kinase (EC 2.7.1.26). Genes: SAMN04488554_0881 (A0A1H5E3M5)
  FMN + ATP + H(+) = FAD + diphosphate [RHEA:17237]
  riboflavin + ATP = FMN + ADP + H(+) [RHEA:14357]
